Iron-sulfur cluster biosynthesis in Anaeromicropila herbilytica

Class: Cofactor biosynthesis. Proteins placed by automatic annotation (unreviewed entries).

Member: cysteine desulfurase (EC 2.8.1.7). Genes: iscS2 (bsdtb5_28930, A0A7R7IEY7)
  (sulfur carrier)-H + L-cysteine = (sulfur carrier)-SH + L-alanine [RHEA:43892]
